Organism: Vibrio gazogenes DSM 21264 = NBRC 103151. Proteins placed by automatic annotation (unreviewed entries).

Sub-pathway: iminoaspartate from L-aspartate (oxidase route)
Step 1 of 1: L-aspartate oxidase (EC 1.4.3.16). Genes: SAMN02745781_02650 (A0A1M5CRK9)
  L-aspartate + O2 = iminosuccinate + H2O2 [RHEA:25876]

Sub-pathway: nicotinate D-ribonucleotide from nicotinate
Step 1 of 1: nicotinate phosphoribosyltransferase (EC 6.3.4.21). Genes: pncB (SAMN02745781_00151, A0A1M4STA0)
  5-phospho-alpha-D-ribose 1-diphosphate + nicotinate + ATP + H2O = nicotinate beta-D-ribonucleotide + ADP + phosphate + diphosphate [RHEA:36163]

Sub-pathway: deamido-NAD(+) from nicotinate D-ribonucleotide
Step 1 of 1: nicotinate-nucleotide adenylyltransferase (EC 2.7.7.18). Genes: SAMN02745781_00116 (A0A1M4SP02)
  nicotinate beta-D-ribonucleotide + ATP + H(+) = deamido-NAD(+) + diphosphate [RHEA:22860]

Sub-pathway: NAD(+) from deamido-NAD(+) (ammonia route)
Step 1 of 1: NAD(+) synthase (EC 6.3.1.5). Genes: nadE (SAMN02745781_00115, A0A1M4SPR2)
  deamido-NAD(+) + NH4(+) + ATP = AMP + diphosphate + NAD(+) + H(+) [RHEA:21188]

Sub-pathway: quinolinate from iminoaspartate
Step 1 of 1: quinolinate synthase (EC 2.5.1.72). Genes: nadA (SAMN02745781_03025, A0A1M5DYQ9)
  iminosuccinate + dihydroxyacetone phosphate = quinolinate + phosphate + 2 H2O + H(+) [RHEA:25888]

Not placed at a step:
Other members. Genes: SAMN02745781_02604 (A0A1M5CLS6)

Pathway: NAD(+) biosynthesis (cofactor biosynthesis) in Vibrio gazogenes DSM 21264 = NBRC 103151.
